# Lipid metabolism > fatty acid biosynthesis > citrate shuttle

Organism: Musa acuminata
Source: MapMan bin assignment (PLAZA 5.0)

Lipid metabolism > fatty acid biosynthesis > citrate shuttle > mitochondrial dicarboxylate transporter (5):
Ma09_g29410, Ma10_g25370, Ma06_g16030, Ma06_g00630, Ma10_g14330

Lipid metabolism > fatty acid biosynthesis > citrate shuttle > ATP-dependent citrate lyase heterodimer (6):
Ma01_g09280 Ma08_g06070 Ma08_g10410 Ma11_g23600 Ma11_g04770 Ma01_g17510

Lipid metabolism > fatty acid biosynthesis > citrate shuttle > cytosolic NAD-dependent malate dehydrogenase (3):
Ma04_g28520, Ma05_g03680, Ma05_g13370

Lipid metabolism > fatty acid biosynthesis > citrate shuttle > cytosolic NADP-dependent malic enzyme (4):
Ma03_g32890, Ma06_g22580, Ma07_g13580, Ma10_g21340

Lipid metabolism > fatty acid biosynthesis > citrate shuttle > MPC pyruvate carrier complex (5):
Ma03_g06200, Ma03_g11890, Ma08_g15490, Ma09_g14050, Ma11_g00160

Identifier: 5.1.1
Parent bin: Lipid metabolism > fatty acid biosynthesis
Child terms with annotated genes: Lipid metabolism > fatty acid biosynthesis > citrate shuttle > mitochondrial dicarboxylate transporter (5); Lipid metabolism > fatty acid biosynthesis > citrate shuttle > ATP-dependent citrate lyase heterodimer (6); Lipid metabolism > fatty acid biosynthesis > citrate shuttle > cytosolic NAD-dependent malate dehydrogenase (3); Lipid metabolism > fatty acid biosynthesis > citrate shuttle > cytosolic NADP-dependent malic enzyme (4); Lipid metabolism > fatty acid biosynthesis > citrate shuttle > MPC pyruvate carrier complex (5)
